Pathway: Selenocompound metabolism - Stenotrophomonas indicatrix
KEGG pathway sinc00450
Organism: Stenotrophomonas indicatrix (Prokaryotes > Bacteria > other Gammaproteobacteria > Stenotrophomonas)
The steps and any description are KEGG's general ones. This genome's genes are matched to them by orthology.
Class: Metabolism > Metabolism of other amino acids

[Reactions]
- L-Selenocysteine => L-Alanine + Hydrogen selenide. L-Selenocysteine + Reduced acceptor <=> Hydrogen selenide + L-Alanine + Acceptor (R03599, EC 4.4.1.16). Catalysed by cysteine desulfurase / selenocysteine lyase: sufS_1 (DAIF1_10410).
- Se-Methyl-L-selenocysteine => Methaneselenol. Se-Methyl-L-selenocysteine + H2O <=> Pyruvate + Ammonia + Methaneselenol (R09366, EC 4.4.1.1). Catalysed by cystathionine gamma-lyase: metC (DAIF1_05500).
- L-Selenocysteine => L-Selenocystathionine. O-Phosphorylhomoserine + L-Selenocysteine <=> L-Selenocystathionine + Orthophosphate (R04944, EC 2.5.1.48). Catalysed by cystathionine gamma-synthase: metB (DAIF1_31740).
- Selenohomocysteine => L-Selenomethionine. Selenohomocysteine + 5-Methyltetrahydropteroyltri-L-glutamate <=> L-Selenomethionine + Tetrahydropteroyltri-L-glutamate (R09365, EC 2.1.1.13, 2.1.1.14). Catalysed by 5-methyltetrahydrofolate--homocysteine methyltransferase: metH_1 (DAIF1_27130), metH_2 (DAIF1_27140); 5-methyltetrahydropteroyltriglutamate--homocysteine methyltransferase: xecA1 (DAIF1_21990).
- L-Selenomethionine => Methaneselenol. L-Selenomethionine + H2O <=> Methaneselenol + Ammonia + 2-Oxobutanoate (R04770, EC 4.4.1.1). Catalysed by cystathionine gamma-lyase: metC.
- L-Selenomethionine => Selenomethionyl-tRNA(Met). ATP + L-Selenomethionine + tRNA(Met) <=> AMP + Diphosphate + Selenomethionyl-tRNA(Met) (R04773, EC 6.1.1.10). Catalysed by methionyl-tRNA synthetase: metG (DAIF1_30480).
- L-Selenocysteine => L-Selenocystathionine. O-Succinyl-L-homoserine + L-Selenocysteine <=> L-Selenocystathionine + Succinate (R04946, EC 2.5.1.48). Catalysed by cystathionine gamma-synthase: metB.
- Selenite => Hydrogen selenide. Hydrogen selenide + 3 NADP+ + 3 H2O <=> Selenite + 3 NADPH + 5 H+ (R03596, EC 1.8.1.9). Catalysed by thioredoxin reductase (NADPH): trxB_1 (DAIF1_21030).
- Methylselenic acid => Methaneselenol. 2 NADPH + 2 H+ + Methylselenic acid <=> 2 NADP+ + 2 H2O + Methaneselenol (R09372, EC 1.8.1.9). Catalysed by thioredoxin reductase (NADPH): trxB_1.
